Organism: Gymnorhina tibicen. Proteins placed by automatic annotation (unreviewed entries).

Sub-pathway: glutaryl-CoA from L-lysine
Step 1 of 6: saccharopine dehydrogenase (NADP(+), L-lysine-forming) (EC 1.5.1.8); saccharopine dehydrogenase (NAD(+), L-glutamate-forming) (EC 1.5.1.9). Genes: Aass (GYMTIB_R00665, A0A7L1BE00)
  L-saccharopine + NADP(+) + H2O = L-lysine + 2-oxoglutarate + NADPH + H(+) [RHEA:19373]
  L-saccharopine + NAD(+) + H2O = (S)-2-amino-6-oxohexanoate + L-glutamate + NADH + H(+) [RHEA:24520]

Not placed at a step:
Other members. Genes: Dlst (GYMTIB_R10812, A0A7L1ALL0)

Pathway: L-lysine degradation via saccharopine pathway (amino-acid degradation) in Gymnorhina tibicen.
